# Cyanoamino acid metabolism - Carica papaya (papaya)
KEGG pathway cpap00460
Organism: Carica papaya (papaya) (Eukaryotes > Plants > Eudicots > Papaya family)
Genes are placed on KEGG's reference pathway by orthology. The organism may not use every step.
Class: Metabolism > Metabolism of other amino acids

[Reactions]
  L-Tyrosine => N-Hydroxy-L-tyrosine. L-Tyrosine + Oxygen + [Reduced NADPH---hemoprotein reductase] <=> N-Hydroxy-L-tyrosine + [Oxidized NADPH---hemoprotein reductase] + H2O (R00730, EC 1.14.14.36). Catalysed by tyrosine N-monooxygenase: 110808696.
  N-Hydroxy-L-tyrosine => N,N-Dihydroxy-L-tyrosine. N-Hydroxy-L-tyrosine + Oxygen + [Reduced NADPH---hemoprotein reductase] <=> N,N-Dihydroxy-L-tyrosine + [Oxidized NADPH---hemoprotein reductase] + H2O (R04460, EC 1.14.14.36). Catalysed by tyrosine N-monooxygenase: 110808696.
  N,N-Dihydroxy-L-tyrosine => (E)-4-Hydroxyphenylacetaldoxime. N,N-Dihydroxy-L-tyrosine <=> (E)-4-Hydroxyphenylacetaldehyde oxime + CO2 + H2O (R07190, EC 1.14.14.36). Catalysed by tyrosine N-monooxygenase: 110808696.
  Formamide => Ammonia. Formamide + H2O <=> Formate + Ammonia (R00524, EC 3.5.1.49). Catalysed by formamidase: 110822213.
  Hydrogen cyanide + L-Cysteine => 3-Cyano-L-alanine. L-Cysteine + Hydrogen cyanide <=> Hydrogen sulfide + 3-Cyano-L-alanine (R03524, EC 4.4.1.9). Catalysed by L-3-cyanoalanine synthase/ cysteine synthase: CYSC1 (110820910).
  3-Cyano-L-alanine => L-Aspartate. 3-Cyano-L-alanine + 2 H2O <=> L-Aspartate + Ammonia (R00486, EC 3.5.5.4). Catalysed by beta-cyano-L-alanine hydratase/nitrilase: 110806828, 110810608.
  L-Asparagine => L-Aspartate. L-Asparagine + H2O <=> L-Aspartate + Ammonia (R00485, EC 3.5.1.1). Catalysed by L-asparaginase / beta-aspartyl-peptidase: ASPGB1 (110818899), 110823326.
  3-Cyano-L-alanine => L-Asparagine. L-Asparagine <=> 3-Cyano-L-alanine + H2O (R01267, EC 3.5.5.4, 4.2.1.65). Catalysed by beta-cyano-L-alanine hydratase/nitrilase: 110806828, 110810608.
  3-Cyano-L-alanine => gamma-Glutamyl-beta-cyanoalanine. 3-Cyano-L-alanine + L-Glutamate <=> gamma-Glutamyl-beta-cyanoalanine + H2O (R03970, EC 2.3.2.2). Catalysed by gamma-glutamyltranspeptidase / glutathione hydrolase / leukotriene-C4 hydrolase: 110812447, 110812470.
  3-Aminopropiononitrile => gamma-Glutamyl-beta-aminopropiononitrile. 3-Aminopropiononitrile + L-Glutamate <=> gamma-Glutamyl-beta-aminopropiononitrile + H2O (R03971, EC 2.3.2.2). Catalysed by gamma-glutamyltranspeptidase / glutathione hydrolase / leukotriene-C4 hydrolase: 110812447, 110812470.
  Dhurrin => (S)-4-Hydroxymandelonitrile. Dhurrin + H2O <=> (S)-4-Hydroxymandelonitrile + beta-D-Glucose (R10035, EC 3.2.1.21). Catalysed by beta-glucosidase: BGLU41 (110812332), BGLU11 (110821239), BGLU40 (110824239); beta-glucosidase: 110810026, 110810679, 110810687, 110810722, 110814954, 110814955; beta-glucosidase: BGLU47 (110806748), 110809755, 110809763, 110823124.
  Glycine <=> L-Serine. 5,10-Methylenetetrahydrofolate + Glycine + H2O <=> Tetrahydrofolate + L-Serine (R00945, EC 2.1.2.1). Catalysed by glycine hydroxymethyltransferase: 110807312, SHM4 (110807952), SHM1 (110809082), SHM7 (110815184), SHM3 (110817445).
  Mandelonitrile => Hydrogen cyanide. Mandelonitrile <=> Hydrogen cyanide + Benzaldehyde (R01767, EC 4.1.2.10). Catalysed by (R)-mandelonitrile lyase: 110824699, 110824820.
  Prunasin => Mandelonitrile. Prunasin + H2O <=> Mandelonitrile + D-Glucose (R02558, EC 3.2.1.21). Catalysed by beta-glucosidase: BGLU41, BGLU11, BGLU40; beta-glucosidase: 110810026, 110810679, 110810687, 110810722, 110814954, 110814955; beta-glucosidase: BGLU47, 110809755, 110809763, 110823124.
  Amygdalin => Prunasin. Prunasin + D-Glucose <=> Amygdalin + H2O (R02985, EC 3.2.1.21). Catalysed by beta-glucosidase: BGLU41, BGLU11, BGLU40; beta-glucosidase: 110810026, 110810679, 110810687, 110810722, 110814954, 110814955; beta-glucosidase: BGLU47, 110809755, 110809763, 110823124.
  Lotaustralin => (2R)-2-Hydroxy-2-methylbutanenitrile. Lotaustralin + H2O <=> (2R)-2-Hydroxy-2-methylbutanenitrile + beta-D-Glucose (R10039, EC 3.2.1.21). Catalysed by beta-glucosidase: BGLU41, BGLU11, BGLU40; beta-glucosidase: 110810026, 110810679, 110810687, 110810722, 110814954, 110814955; beta-glucosidase: BGLU47, 110809755, 110809763, 110823124.
  Linamarin => Acetone cyanohydrin. Linamarin + H2O <=> Acetone cyanohydrin + beta-D-Glucose (R10040, EC 3.2.1.21). Catalysed by beta-glucosidase: BGLU41, BGLU11, BGLU40; beta-glucosidase: 110810026, 110810679, 110810687, 110810722, 110814954, 110814955; beta-glucosidase: BGLU47, 110809755, 110809763, 110823124.
